Murein Recycling in Acidithiobacillus caldus ATCC 51756
Subsystem of EMBL GEMs Acidithiobacillus caldus ATCC 51756, a genome-scale metabolic model of Acidithiobacillus caldus ATCC 51756. It holds 25 reactions and 15 genes.
The model file names no subsystems; reactions are grouped by the subsystem or pathway that their identifiers have in BiGG, VMH, KEGG or MetaCyc, so a group may be only a fragment of its pathway.

1. D alanine D alanine dipeptidase (ALAALAD_1), EC 3.4.13.22
   D-Alanyl-D-alanine + H2O => 2 D-Alanine  (periplasm)

2. Murein D,D-endopeptidase (murein5px4p) (periplasm) (MDDEP3pp)
   H2O + Two disacharide linked murein units, pentapeptide crosslinked tetrapeptide (A2pm->D-ala) (middle of chain) => Two linked disacharide pentapeptide and tetrapeptide murein units (uncrosslinked, middle of chain)  (periplasm)
   Genes: WP_004872191.1

3. Murein D,D-endopeptidase (murein4px4px4p) (periplasm) (MDDEP4pp)
   H2O + Three disacharide linked murein units (tetrapeptide crosslinked tetrapeptide (A2pm->D-ala) & tetrapeptide corsslinked tetrapeptide (A2pm->D-ala)) (middle of chain) => Three disacharide linked murein units (tetrapeptide crosslinked tetrapeptide (A2pm->D-ala), one uncrosslinked tetrapaptide) (middle of chain)  (periplasm)
   Genes: WP_004872191.1

4. Murein lytic transglycosylase (murein4px4p4p) (periplasm) (MLTGY4pp)
   Three disacharide linked murein units (tetrapeptide crosslinked tetrapeptide (A2pm->D-ala), one uncrosslinked tetrapaptide) (middle of chain) => N-Acetyl-D-glucosamine(anhydrous)N-Acetylmuramyl-tetrapeptide + Two disacharide linked murein units, tetrapeptide corsslinked tetrapeptide (A2pm->D-ala) (middle of chain)  (periplasm)
   Genes: WP_004868729.1 or WP_004869568.1 or WP_004871161.1 or WP_004871683.1 or WP_082179269.1

5. GlcNAc-anhMurNAc tetrapeptide transport in via proton symport (periplasm) (AGM4Pt2pp)
   N-Acetyl-D-glucosamine(anhydrous)N-Acetylmuramyl-tetrapeptide [periplasm] + H+ [periplasm] => N-Acetyl-D-glucosamine(anhydrous)N-Acetylmuramyl-tetrapeptide [cytosol] + H+ [cytosol]
   Genes: WP_004872193.1

6. N-Acetyl-D-glucosamine(anhydrous)N-Acetylmuramyl-tetrapeptide amidase (AGM4PA)
   N-Acetyl-D-glucosamine(anhydrous)N-Acetylmuramyl-tetrapeptide + H2O => L-alanine-D-glutamate-meso-2,6-diaminoheptanedioate-D-alanine + N-Acetyl-D-glucosamine(anhydrous)N-Acetylmuramic acid  (cytosol)
   Genes: WP_004867394.1

7. UDP-N-acetylmuramate:L-alanyl-gamma-D-glutamyl-meso-diaminopimelate-D-alanine ligase (UM4PL)
   L-alanine-D-glutamate-meso-2,6-diaminoheptanedioate-D-alanine + ATP + UDP-N-acetylmuramate => ADP + H+ + Phosphate + UDP-N-acetylmuramoyl-L-alanyl-D-gamma-glutamyl-meso-2,6-diaminopimelate-D-alanine  (cytosol)
   Genes: WP_004872266.1

8. UDP-N-acetylmuramoyl-L-alanyl-D-gamma-glutamyl-meso-2,6-diaminopimelate-D-alanine L,D-carboxypeptidase (UM4PCP)
   H2O + UDP-N-acetylmuramoyl-L-alanyl-D-gamma-glutamyl-meso-2,6-diaminopimelate-D-alanine => D-Alanine + UDP-N-acetylmuramoyl-L-alanyl-D-gamma-glutamyl-meso-2,6-diaminopimelate  (cytosol)

9. N-Acetyl-D-glucosamine(anhydrous)N-Acetylmuramyl beta -1,4-N-acetylglucosaminidase (AGMH)
   N-Acetyl-D-glucosamine(anhydrous)N-Acetylmuramic acid + H2O => N-Acetyl-D-glucosamine + 1,6-anhydrous-N-Acetylmuramate  (cytosol)
   Genes: WP_004870226.1 or WP_004870676.1

10. N-acetylglucosamine kinase (ACGAMK), EC 2.7.1.59
   N-Acetyl-D-glucosamine + ATP => N-Acetyl-D-glucosamine 6-phosphate + ADP + H+  (cytosol)

11. 1,6-anhydrous-N-Acetylmuramate kinase (ANHMK)
   1,6-anhydrous-N-Acetylmuramate + ATP + H2O => N-acetylmuramate 6-phosphate + ADP + H+  (cytosol)
   Genes: WP_004869540.1

12. N-Acetyl-D-glucosamine(anhydrous)N-Acetylmuramyl-tetrapeptide beta -1,4-N-acetylglucosaminidase (AGM4PH)
   N-Acetyl-D-glucosamine(anhydrous)N-Acetylmuramyl-tetrapeptide + H2O => N-Acetyl-D-glucosamine + 1,6-anhydrous-N-Acetylmuramyl-tetrapeptide  (cytosol)
   Genes: WP_004870226.1 or WP_004870676.1

13. Anhydrous-N-Acetylmuramyl-tetrapeptide amidase (AM4PA)
   1,6-anhydrous-N-Acetylmuramyl-tetrapeptide + H2O => L-alanine-D-glutamate-meso-2,6-diaminoheptanedioate-D-alanine + 1,6-anhydrous-N-Acetylmuramate  (cytosol)
   Genes: WP_004867394.1

14. Murein D,D-endopeptidase (murein4px4p) (periplasm) (MDDEP1pp)
   H2O + Two disacharide linked murein units, tetrapeptide corsslinked tetrapeptide (A2pm->D-ala) (middle of chain) => Two linked disacharide tetrapeptide murein units (uncrosslinked, middle of chain)  (periplasm)
   Genes: WP_004872191.1

15. Murein lytic transglycosylase (murein4p4p) (periplasm) (MLTGY1pp)
   Two linked disacharide tetrapeptide murein units (uncrosslinked, middle of chain) => 2 N-Acetyl-D-glucosamine(anhydrous)N-Acetylmuramyl-tetrapeptide  (periplasm)
   Genes: WP_004868729.1 or WP_004869568.1 or WP_004871161.1 or WP_004871683.1 or WP_082179269.1

16. Murein L,D-endopeptidase (murein5px3p) (periplasm) (MLDEP2pp)
   H2O + Two disacharide linked murein units, pentapeptide corsslinked tripeptide (A2pm->A2pm) (middle of chain) => Two linked disacharide pentapeptide and tripeptide murein units (uncrosslinked, middle of chain)  (periplasm)
   Genes: WP_004871922.1 or WP_014003535.1

17. Murein lytic transglycosylase (murein4p3p) (periplasm) (MLTGY2pp)
   Two linked disacharide tetrapeptide and tripeptide murein units (uncrosslinked, middle of chain) => N-Acetyl-D-glucosamine(anhydrous)N-Acetylmuramyl-tripeptide + N-Acetyl-D-glucosamine(anhydrous)N-Acetylmuramyl-tetrapeptide  (periplasm)
   Genes: WP_004868729.1 or WP_004869568.1 or WP_004871161.1 or WP_004871683.1 or WP_082179269.1

18. N-Acetyl-D-glucosamine(anhydrous)N-Acetylmuramyl-tripeptide amidase (periplasm) (AGM3PApp)
   N-Acetyl-D-glucosamine(anhydrous)N-Acetylmuramyl-tripeptide + H2O => L-alanine-D-glutamate-meso-2,6-diaminoheptanedioate + N-Acetyl-D-glucosamine(anhydrous)N-Acetylmuramic acid  (periplasm)
   Genes: WP_004872358.1

19. GlcNAc-anhMurNAc transport in via proton symport (periplasm) (AGMt2pp)
   N-Acetyl-D-glucosamine(anhydrous)N-Acetylmuramic acid [periplasm] + H+ [periplasm] => N-Acetyl-D-glucosamine(anhydrous)N-Acetylmuramic acid [cytosol] + H+ [cytosol]
   Genes: WP_004872193.1

20. GlcNAc-anhMurNAc tripeptide transport in via proton symport (periplasm) (AGM3Pt2pp)
   N-Acetyl-D-glucosamine(anhydrous)N-Acetylmuramyl-tripeptide [periplasm] + H+ [periplasm] => N-Acetyl-D-glucosamine(anhydrous)N-Acetylmuramyl-tripeptide [cytosol] + H+ [cytosol]
   Genes: WP_004872193.1

21. N-Acetyl-D-glucosamine(anhydrous)N-Acetylmuramyl-tripeptide amidase (AGM3PA)
   N-Acetyl-D-glucosamine(anhydrous)N-Acetylmuramyl-tripeptide + H2O => L-alanine-D-glutamate-meso-2,6-diaminoheptanedioate + N-Acetyl-D-glucosamine(anhydrous)N-Acetylmuramic acid  (cytosol)
   Genes: WP_004867394.1

22. UDP-N-acetylmuramate:L-alanyl-gamma-D-glutamyl-meso-diaminopimelate ligase (UM3PL)
   L-alanine-D-glutamate-meso-2,6-diaminoheptanedioate + ATP + UDP-N-acetylmuramate => ADP + H+ + Phosphate + UDP-N-acetylmuramoyl-L-alanyl-D-gamma-glutamyl-meso-2,6-diaminopimelate  (cytosol)
   Genes: WP_004872266.1

23. N-Acetyl-D-glucosamine(anhydrous)N-Acetylmuramyl-tripeptide beta -1,4-N-acetylglucosaminidase (AGM3PH)
   N-Acetyl-D-glucosamine(anhydrous)N-Acetylmuramyl-tripeptide + H2O => N-Acetyl-D-glucosamine + 1,6-anhydrous-N-Acetylmuramyl-tripeptide  (cytosol)
   Genes: WP_004870226.1 or WP_004870676.1

24. Anhydrous-N-Acetylmuramyl-tripeptide amidase (AM3PA)
   1,6-anhydrous-N-Acetylmuramyl-tripeptide + H2O => L-alanine-D-glutamate-meso-2,6-diaminoheptanedioate + 1,6-anhydrous-N-Acetylmuramate  (cytosol)
   Genes: WP_004867394.1

25. Murein lytic transglycosylase (murein3p3p) (periplasm) (MLTGY3pp)
   Two linked disacharide tripeptide murein units (uncrosslinked, middle of chain) => 2 N-Acetyl-D-glucosamine(anhydrous)N-Acetylmuramyl-tripeptide  (periplasm)
   Genes: WP_004868729.1 or WP_004869568.1 or WP_004871161.1 or WP_004871683.1 or WP_082179269.1

Genes: WP_004867394.1, WP_004872358.1, WP_004870226.1, WP_004870676.1, WP_004872193.1, WP_004869540.1, WP_004872191.1, WP_004871922.1, WP_014003535.1, WP_004868729.1, WP_004869568.1, WP_004871161.1, WP_004871683.1, WP_082179269.1, WP_004872266.1